Rap1 signalling

Organism: Danio rerio
Source: Reactome R-DRE-392517

Inferred computationally, by protein orthology, from the curated human pathway; names of forms and residue numbers follow that pathway's proteins.

PMID: 16076873

Parent pathway: Adaptive Immune System

Steps, following the curated links (steps without a link are placed after those that make their inputs):

1. PKA/PKG phosphorylate Rap1GAP2
Equation: rap1gap2b + ATP => phospho-rap1gap2b + ADP
Takes place in: cytosol
Enzyme or catalyst: PKA catalytic subunits, PKG type I, protein serine/threonine kinase activity (EC 2.7.11.-)
Where:
  phospho-rap1gap2b: with O-phospho-L-serine at 7
  PKA catalytic subunits, PKG type I = any of PRKG1-1, PRKACA,PRKACB,PRKACG
  PRKACA,PRKACB,PRKACG = any of PRKACA (prkacab), PRKACB (prkacba)
PMID: 15632203
Leads to: step 2

2. 14-3-3 proteins beta and zeta bind and inhibit Rap1Gap2
Equation: rap1gap2b + Homologues of YWHAB => RAP1GAP2:14-3-3beta, zeta
Takes place in: cytosol
Inhibited by: phospho-rap1gap2b
Where:
  Homologues of YWHAB = any of ywhaba, ywhabb
  RAP1GAP2:14-3-3beta, zeta = complex of rap1gap2b, Homologues of YWHAB
PMID: 15632203, 18039662
Leads to: step 3

3. Rap1 signal termination by Rap1GAPs
Equation: RAP1:GTP [plasma membrane] => PPi [cytosol] + RAP1:GDP [plasma membrane]
Enzyme or catalyst: Rap1 GTPase-activating proteins [cytosol], GTPase activator activity
Inhibited by: RAP1GAP2:14-3-3beta, zeta [cytosol]
Where:
  RAP1:GTP = complex of RAP1, GTP
  RAP1 = any of rap1ab, RAP1B
  RAP1:GDP = complex of GDP, RAP1
  Rap1 GTPase-activating proteins = any of SIPA1 (sipa1l2b), rap1gapa, rap1gap2b
PMID: 9346962, 1846040, 16076873, 15632203

4. Rap1 sequesters Raf1 to inhibit ERK cascade
Equation: RAP1:GTP [plasma membrane] + RAF1 (raf1a) [cytosol] => Rap1-GTP:Raf1 [plasma membrane]
Where:
  Rap1-GTP:Raf1 = complex of RAP1:GTP, RAF1 (raf1a)
PMID: 8253074, 9115221

Participating genes (11): A0A2R8Q8R8, prkacab, prkacba, raf1a, rap1ab, rap1b, rap1gap2b, rap1gapa, sipa1l2b, ywhaba, ywhabb